Pathway: Ribosome biogenesis in eukaryotes - Acinetobacter corruptisaponis
KEGG pathway acot03008
Organism: Acinetobacter corruptisaponis (Prokaryotes > Bacteria > other Gammaproteobacteria > Acinetobacter)
Derived from the reference map by orthology, which does not show that the pathway is active here.
Only part of this genome's gene assignments is listed here.
Class: Genetic Information Processing > Translation

[Genes]
- rnc (QLH32_16945): ribonuclease III [K03685; EC 3.1.26.3]
- orn (QLH32_13720): oligoribonuclease [K13288; EC 3.1.-.-]
